MapMan bin: Vesicle trafficking > post-Golgi trafficking > target membrane fusion > membrane fusion complexes > Qb-type SNARE components
Species: Oryza sativa ssp. japonica
Database: MapMan bin assignment (PLAZA 5.0)
Identifier: 22.3.5.1.2
Parent bin: Vesicle trafficking > post-Golgi trafficking > target membrane fusion > membrane fusion complexes
Child terms with annotated genes: Vesicle trafficking > post-Golgi trafficking > target membrane fusion > membrane fusion complexes > Qb-type SNARE components > VTI-group component (2); Vesicle trafficking > post-Golgi trafficking > target membrane fusion > membrane fusion complexes > Qb-type SNARE components > membrin-group component (1); Vesicle trafficking > post-Golgi trafficking > target membrane fusion > membrane fusion complexes > Qb-type SNARE components > GOS-group component (3); Vesicle trafficking > post-Golgi trafficking > target membrane fusion > membrane fusion complexes > Qb-type SNARE components > NPSN-group component (3); Vesicle trafficking > post-Golgi trafficking > target membrane fusion > membrane fusion complexes > Qb-type SNARE components > Sec20-group component (1)

Vesicle trafficking > post-Golgi trafficking > target membrane fusion > membrane fusion complexes > Qb-type SNARE components > VTI-group component (2):
LOC4327678, LOC4324687

Vesicle trafficking > post-Golgi trafficking > target membrane fusion > membrane fusion complexes > Qb-type SNARE components > membrin-group component (1):
- LOC4333608 (membrin-11)

Vesicle trafficking > post-Golgi trafficking > target membrane fusion > membrane fusion complexes > Qb-type SNARE components > GOS-group component (3):
LOC4347065 LOC4345680 LOC4328159

Vesicle trafficking > post-Golgi trafficking > target membrane fusion > membrane fusion complexes > Qb-type SNARE components > NPSN-group component (3):
LOC4332931, LOC4344040, LOC9267986

Vesicle trafficking > post-Golgi trafficking > target membrane fusion > membrane fusion complexes > Qb-type SNARE components > Sec20-group component (1):
LOC4330214
